EMBL GEMs Pseudomonas sabulinigri JCM 14963: Murein Recycling
Organism: Pseudomonas sabulinigri JCM 14963
25 reactions and 19 genes.
The model file names no subsystems; reactions are grouped by the subsystem or pathway that their identifiers have in BiGG, VMH, KEGG or MetaCyc, so a group may be only a fragment of its pathway.

- H2O + Two disacharide linked murein units, pentapeptide crosslinked tetrapeptide (A2pm->D-ala) (middle of chain) => Two linked disacharide pentapeptide and tetrapeptide murein units (uncrosslinked, middle of chain) in the periplasm. Murein D,D-endopeptidase (murein5px4p) (periplasm), encoded by WP_092283240.1.
- H2O + Three disacharide linked murein units (tetrapeptide crosslinked tetrapeptide (A2pm->D-ala) & tetrapeptide corsslinked tetrapeptide (A2pm->D-ala)) (middle of chain) => Three disacharide linked murein units (tetrapeptide crosslinked tetrapeptide (A2pm->D-ala), one uncrosslinked tetrapaptide) (middle of chain) in the periplasm. Murein D,D-endopeptidase (murein4px4px4p) (periplasm), encoded by WP_092283240.1.
- Three disacharide linked murein units (tetrapeptide crosslinked tetrapeptide (A2pm->D-ala), one uncrosslinked tetrapaptide) (middle of chain) => N-Acetyl-D-glucosamine(anhydrous)N-Acetylmuramyl-tetrapeptide + Two disacharide linked murein units, tetrapeptide corsslinked tetrapeptide (A2pm->D-ala) (middle of chain) in the periplasm. Murein lytic transglycosylase (murein4px4p4p) (periplasm), encoded by WP_092284515.1 or WP_092288144.1 or WP_092288371.1 or WP_092288397.1 or WP_092288532.1.
- N-Acetyl-D-glucosamine(anhydrous)N-Acetylmuramyl-tetrapeptide [periplasm] + H+ [periplasm] => N-Acetyl-D-glucosamine(anhydrous)N-Acetylmuramyl-tetrapeptide [cytosol] + H+ [cytosol]. GlcNAc-anhMurNAc tetrapeptide transport in via proton symport (periplasm), encoded by WP_092288091.1.
- N-Acetyl-D-glucosamine(anhydrous)N-Acetylmuramyl-tetrapeptide + H2O => L-alanine-D-glutamate-meso-2,6-diaminoheptanedioate-D-alanine + N-Acetyl-D-glucosamine(anhydrous)N-Acetylmuramic acid in the cytosol. N-Acetyl-D-glucosamine(anhydrous)N-Acetylmuramyl-tetrapeptide amidase, encoded by WP_092286633.1 or WP_092288082.1.
- L-alanine-D-glutamate-meso-2,6-diaminoheptanedioate-D-alanine + ATP + UDP-N-acetylmuramate => ADP + H+ + Phosphate + UDP-N-acetylmuramoyl-L-alanyl-D-gamma-glutamyl-meso-2,6-diaminopimelate-D-alanine in the cytosol. UDP-N-acetylmuramate:L-alanyl-gamma-D-glutamyl-meso-diaminopimelate-D-alanine ligase, encoded by WP_092285227.1.
- H2O + UDP-N-acetylmuramoyl-L-alanyl-D-gamma-glutamyl-meso-2,6-diaminopimelate-D-alanine => D-Alanine + UDP-N-acetylmuramoyl-L-alanyl-D-gamma-glutamyl-meso-2,6-diaminopimelate in the cytosol. UDP-N-acetylmuramoyl-L-alanyl-D-gamma-glutamyl-meso-2,6-diaminopimelate-D-alanine L,D-carboxypeptidase, no gene assigned.
- N-Acetyl-D-glucosamine(anhydrous)N-Acetylmuramic acid + H2O => N-Acetyl-D-glucosamine + 1,6-anhydrous-N-Acetylmuramate in the cytosol. N-Acetyl-D-glucosamine(anhydrous)N-Acetylmuramyl beta -1,4-N-acetylglucosaminidase, encoded by WP_092284491.1.
- N-Acetyl-D-glucosamine + ATP => N-Acetyl-D-glucosamine 6-phosphate + ADP + H+ in the cytosol. N-acetylglucosamine kinase (EC 2.7.1.59), no gene assigned.
- 1,6-anhydrous-N-Acetylmuramate + ATP + H2O => N-acetylmuramate 6-phosphate + ADP + H+ in the cytosol. 1,6-anhydrous-N-Acetylmuramate kinase, encoded by WP_092288504.1.
- N-Acetyl-D-glucosamine(anhydrous)N-Acetylmuramyl-tetrapeptide + H2O => N-Acetyl-D-glucosamine + 1,6-anhydrous-N-Acetylmuramyl-tetrapeptide in the cytosol. N-Acetyl-D-glucosamine(anhydrous)N-Acetylmuramyl-tetrapeptide beta -1,4-N-acetylglucosaminidase, encoded by WP_092284491.1.
- 1,6-anhydrous-N-Acetylmuramyl-tetrapeptide + H2O => L-alanine-D-glutamate-meso-2,6-diaminoheptanedioate-D-alanine + 1,6-anhydrous-N-Acetylmuramate in the cytosol. Anhydrous-N-Acetylmuramyl-tetrapeptide amidase, encoded by WP_092286633.1 or WP_092288082.1.
- H2O + Two disacharide linked murein units, tetrapeptide corsslinked tetrapeptide (A2pm->D-ala) (middle of chain) => Two linked disacharide tetrapeptide murein units (uncrosslinked, middle of chain) in the periplasm. Murein D,D-endopeptidase (murein4px4p) (periplasm), encoded by WP_092283240.1.
- Two linked disacharide tetrapeptide murein units (uncrosslinked, middle of chain) => 2 N-Acetyl-D-glucosamine(anhydrous)N-Acetylmuramyl-tetrapeptide in the periplasm. Murein lytic transglycosylase (murein4p4p) (periplasm), encoded by WP_092284515.1 or WP_092288144.1 or WP_092288371.1 or WP_092288397.1 or WP_092288532.1.
- H2O + Two disacharide linked murein units, pentapeptide corsslinked tripeptide (A2pm->A2pm) (middle of chain) => Two linked disacharide pentapeptide and tripeptide murein units (uncrosslinked, middle of chain) in the periplasm. Murein L,D-endopeptidase (murein5px3p) (periplasm), encoded by WP_092285522.1 or WP_092286259.1 or WP_092287311.1 or WP_092287313.1 or WP_092288367.1 or WP_092288555.1.
- Two linked disacharide tetrapeptide and tripeptide murein units (uncrosslinked, middle of chain) => N-Acetyl-D-glucosamine(anhydrous)N-Acetylmuramyl-tripeptide + N-Acetyl-D-glucosamine(anhydrous)N-Acetylmuramyl-tetrapeptide in the periplasm. Murein lytic transglycosylase (murein4p3p) (periplasm), encoded by WP_092284515.1 or WP_092288144.1 or WP_092288371.1 or WP_092288397.1 or WP_092288532.1.
- N-Acetyl-D-glucosamine(anhydrous)N-Acetylmuramyl-tripeptide + H2O => L-alanine-D-glutamate-meso-2,6-diaminoheptanedioate + N-Acetyl-D-glucosamine(anhydrous)N-Acetylmuramic acid in the periplasm. N-Acetyl-D-glucosamine(anhydrous)N-Acetylmuramyl-tripeptide amidase (periplasm), encoded by WP_092285299.1 or WP_092286633.1.
- ATP [cytosol] + H2O [cytosol] + L-alanine-D-glutamate-meso-2,6-diaminoheptanedioate [periplasm] => L-alanine-D-glutamate-meso-2,6-diaminoheptanedioate [cytosol] + ADP [cytosol] + H+ [cytosol] + Phosphate [cytosol]. Tripeptide (LalaDgluMdap) transport via ABC system (periplasm), no gene assigned.
- L-alanine-D-glutamate-meso-2,6-diaminoheptanedioate + ATP + UDP-N-acetylmuramate => ADP + H+ + Phosphate + UDP-N-acetylmuramoyl-L-alanyl-D-gamma-glutamyl-meso-2,6-diaminopimelate in the cytosol. UDP-N-acetylmuramate:L-alanyl-gamma-D-glutamyl-meso-diaminopimelate ligase, encoded by WP_092285227.1.
- N-Acetyl-D-glucosamine(anhydrous)N-Acetylmuramic acid [periplasm] + H+ [periplasm] => N-Acetyl-D-glucosamine(anhydrous)N-Acetylmuramic acid [cytosol] + H+ [cytosol]. GlcNAc-anhMurNAc transport in via proton symport (periplasm), encoded by WP_092288091.1.
- N-Acetyl-D-glucosamine(anhydrous)N-Acetylmuramyl-tripeptide [periplasm] + H+ [periplasm] => N-Acetyl-D-glucosamine(anhydrous)N-Acetylmuramyl-tripeptide [cytosol] + H+ [cytosol]. GlcNAc-anhMurNAc tripeptide transport in via proton symport (periplasm), encoded by WP_092288091.1.
- N-Acetyl-D-glucosamine(anhydrous)N-Acetylmuramyl-tripeptide + H2O => L-alanine-D-glutamate-meso-2,6-diaminoheptanedioate + N-Acetyl-D-glucosamine(anhydrous)N-Acetylmuramic acid in the cytosol. N-Acetyl-D-glucosamine(anhydrous)N-Acetylmuramyl-tripeptide amidase, encoded by WP_092286633.1 or WP_092288082.1.
- N-Acetyl-D-glucosamine(anhydrous)N-Acetylmuramyl-tripeptide + H2O => N-Acetyl-D-glucosamine + 1,6-anhydrous-N-Acetylmuramyl-tripeptide in the cytosol. N-Acetyl-D-glucosamine(anhydrous)N-Acetylmuramyl-tripeptide beta -1,4-N-acetylglucosaminidase, encoded by WP_092284491.1.
- 1,6-anhydrous-N-Acetylmuramyl-tripeptide + H2O => L-alanine-D-glutamate-meso-2,6-diaminoheptanedioate + 1,6-anhydrous-N-Acetylmuramate in the cytosol. Anhydrous-N-Acetylmuramyl-tripeptide amidase, encoded by WP_092286633.1 or WP_092288082.1.
- Two linked disacharide tripeptide murein units (uncrosslinked, middle of chain) => 2 N-Acetyl-D-glucosamine(anhydrous)N-Acetylmuramyl-tripeptide in the periplasm. Murein lytic transglycosylase (murein3p3p) (periplasm), encoded by WP_092284515.1 or WP_092288144.1 or WP_092288371.1 or WP_092288397.1 or WP_092288532.1.